Iron-sulfur cluster biosynthesis in Erwinia psidii

Class: Cofactor biosynthesis. Proteins placed by automatic annotation (unreviewed entries).

Member: cysteine desulfurase (EC 2.8.1.7). Genes: iscS (EB241_02140, A0A3N6S3D3)
  (sulfur carrier)-H + L-cysteine = (sulfur carrier)-SH + L-alanine [RHEA:43892]
Other members. Genes: sufE (EB241_04840, A0A3N6SCH3)
